Isomerases: racemases and epimerases (EC 5.1) in the metabolic network rhea_STRCO of Streptomyces coelicolor (strain ATCC BAA-471 / A3(2) / M145)

- ribulose-phosphate 3-epimerase: D-ribulose 5-phosphate <=> D-xylulose 5-phosphate [generic compartment 1]. Genes: SCL6.21c. EC 5.1.3.1
- alanine racemase: D-alanine <=> L-alanine [generic compartment 1]. Genes: SC6G4.23. EC 5.1.1.1
- diaminopimelate epimerase: meso-2,6-diaminopimelate <=> (2S,6S)-2,6-diaminopimelate [generic compartment 1]. Genes: SC4H2.14. EC 5.1.1.7
